(R)-pantothenate biosynthesis in Caballeronia glebae

Class: Cofactor biosynthesis. Proteins placed by automatic annotation (unreviewed entries).

Sub-pathway: (R)-pantoate from 3-methyl-2-oxobutanoate
Step 1 of 2: 3-methyl-2-oxobutanoate hydroxymethyltransferase (EC 2.1.2.11). Genes: panB (AWB82_00493, A0A157ZBP8)
  (6R)-5,10-methylene-5,6,7,8-tetrahydrofolate + 3-methyl-2-oxobutanoate + H2O = 2-dehydropantoate + (6S)-5,6,7,8-tetrahydrofolate [RHEA:11824]
Step 2 of 2: 2-dehydropantoate 2-reductase (EC 1.1.1.169). Genes: AWB82_00044 (A0A157Z116), AWB82_00221 (A0A157Z4V7), AWB82_02996 (A0A158AU74), AWB82_04741 (A0A158BYM1), AWB82_05062 (A0A158C741)
  (R)-pantoate + NADP(+) = 2-dehydropantoate + NADPH + H(+) [RHEA:16233]

Sub-pathway: beta-alanine from L-aspartate
Step 1 of 1: aspartate 1-decarboxylase (EC 4.1.1.11). Genes: panD (AWB82_05338, A0A158CF86)
  L-aspartate + H(+) = beta-alanine + CO2 [RHEA:19497]

Sub-pathway: (R)-pantothenate from (R)-pantoate and beta-alanine
Step 1 of 1: pantoate--beta-alanine ligase (AMP-forming) (EC 6.3.2.1). Genes: panC (AWB82_05337, A0A158CF35)
  (R)-pantoate + beta-alanine + ATP = (R)-pantothenate + AMP + diphosphate + H(+) [RHEA:10912]
